# Lysine biosynthesis - Nonlabens ulvanivorans
KEGG pathway nul00300
Organism: Nonlabens ulvanivorans (Prokaryotes > Bacteria > Bacteroidota > Nonlabens)
The steps and any description are KEGG's general ones. This genome's genes are matched to them by orthology.
Only part of this genome's gene assignments is listed here.
Class: Metabolism > Amino acid metabolism

## Lysine biosynthesis, DAP aminotransferase pathway, aspartate => lysine (module M00527, complete in this genome)
1. L-Aspartate => 4-Phospho-L-aspartate. ATP + L-Aspartate <=> ADP + 4-Phospho-L-aspartate (R00480, EC 2.7.2.4). Catalysed by aspartate kinase: R1T42_04090, R1T42_13365; bifunctional aspartokinase / homoserine dehydrogenase 1: R1T42_13645.
2. 4-Phospho-L-aspartate => L-Aspartate 4-semialdehyde. L-Aspartate 4-semialdehyde + Orthophosphate + NADP+ <=> 4-Phospho-L-aspartate + NADPH + H+ (R02291, EC 1.2.1.11). Catalysed by aspartate-semialdehyde dehydrogenase: R1T42_11600.
3. L-Aspartate 4-semialdehyde => (2S,4S)-4-Hydroxy-2,3,4,5-tetrahydrodipicolinate. L-Aspartate 4-semialdehyde + Pyruvate <=> (2S,4S)-4-Hydroxy-2,3,4,5-tetrahydrodipicolinate + H2O (R10147, EC 4.3.3.7). Catalysed by 4-hydroxy-tetrahydrodipicolinate synthase: dapA (R1T42_06745).
4. (2S,4S)-4-Hydroxy-2,3,4,5-tetrahydrodipicolinate => 2,3,4,5-Tetrahydrodipicolinate. 2,3,4,5-Tetrahydrodipicolinate + NAD+ + H2O <=> (2S,4S)-4-Hydroxy-2,3,4,5-tetrahydrodipicolinate + NADH + H+ (R04198, EC 1.17.1.8). Catalysed by 4-hydroxy-tetrahydrodipicolinate reductase: dapB (R1T42_04880). Alternatively: 2,3,4,5-Tetrahydrodipicolinate + NADP+ + H2O <=> (2S,4S)-4-Hydroxy-2,3,4,5-tetrahydrodipicolinate + NADPH + H+ (R04199, EC 1.17.1.8). Catalysed by 4-hydroxy-tetrahydrodipicolinate reductase: dapB.
5. 2,3,4,5-Tetrahydrodipicolinate <=> LL-2,6-Diaminoheptanedioate. LL-2,6-Diaminoheptanedioate + 2-Oxoglutarate <=> 2,3,4,5-Tetrahydrodipicolinate + L-Glutamate + H2O (R07613, EC 2.6.1.83). Catalysed by LL-diaminopimelate aminotransferase: R1T42_13700.
6. LL-2,6-Diaminoheptanedioate <=> meso-2,6-Diaminoheptanedioate (R02735, EC 5.1.1.7). Catalysed by diaminopimelate epimerase: dapF (R1T42_00420).
7. meso-2,6-Diaminoheptanedioate => L-Lysine. meso-2,6-Diaminoheptanedioate <=> L-Lysine + CO2 (R00451, EC 4.1.1.20). Catalysed by diaminopimelate decarboxylase: lysA (R1T42_03395).

## Lysine biosynthesis, succinyl-DAP pathway, aspartate => lysine (module M00016, partly present)
1. L-Aspartate => 4-Phospho-L-aspartate. Reaction R00480 (R1T42_04090, R1T42_13365, R1T42_13645), as in step 1 of module M00527.
2. 4-Phospho-L-aspartate => L-Aspartate 4-semialdehyde. Reaction R02291 (R1T42_11600), as in step 2 of module M00527.
3. L-Aspartate 4-semialdehyde => (2S,4S)-4-Hydroxy-2,3,4,5-tetrahydrodipicolinate. Reaction R10147 (dapA), as in step 3 of module M00527.
4. (2S,4S)-4-Hydroxy-2,3,4,5-tetrahydrodipicolinate => 2,3,4,5-Tetrahydrodipicolinate. Reaction R04198 (dapB), as in step 4 of module M00527. Alternatively: Reaction R04199 (dapB), as in step 4 of module M00527.
5. 2,3,4,5-Tetrahydrodipicolinate => N-Succinyl-2-L-amino-6-oxoheptanedioate. Succinyl-CoA + 2,3,4,5-Tetrahydrodipicolinate + H2O <=> CoA + N-Succinyl-2-L-amino-6-oxoheptanedioate (R04365, EC 2.3.1.117). Catalysed by 2,3,4,5-tetrahydropyridine-2,6-dicarboxylate N-succinyltransferase: R1T42_00700.
6. N-Succinyl-2-L-amino-6-oxoheptanedioate <=> N-Succinyl-LL-2,6-diaminoheptanedioate. N-Succinyl-LL-2,6-diaminoheptanedioate + 2-Oxoglutarate <=> N-Succinyl-2-L-amino-6-oxoheptanedioate + L-Glutamate (R04475, EC 2.6.1.17). Catalysed by acetylornithine/N-succinyldiaminopimelate aminotransferase: R1T42_05995, R1T42_08090.
7. N-Succinyl-LL-2,6-diaminoheptanedioate => LL-2,6-Diaminoheptanedioate. Reaction R02734.
8. LL-2,6-Diaminoheptanedioate <=> meso-2,6-Diaminoheptanedioate. Reaction R02735 (dapF), as in step 6 of module M00527.
9. meso-2,6-Diaminoheptanedioate => L-Lysine. Reaction R00451 (lysA), as in step 7 of module M00527.

## Further reactions
  meso-2,6-Diaminoheptanedioate => UDP-N-acetylmuramoyl-L-alanyl-gamma-D-glutamyl-meso-2,6-diaminopimelate. ATP + UDP-N-acetylmuramoyl-L-alanyl-D-glutamate + meso-2,6-Diaminoheptanedioate <=> ADP + Orthophosphate + UDP-N-acetylmuramoyl-L-alanyl-gamma-D-glutamyl-meso-2,6-diaminopimelate (R02788, EC 6.3.2.13). Catalysed by UDP-N-acetylmuramoyl-L-alanyl-D-glutamate--2,6-diaminopimelate ligase: R1T42_09050.
  UDP-N-acetylmuramoyl-L-alanyl-gamma-D-glutamyl-meso-2,6-diaminopimelate => UDP-N-acetylmuramoyl-L-alanyl-D-glutamyl-6-carboxy-L-lysyl-D-alanyl-D-alanine. ATP + UDP-N-acetylmuramoyl-L-alanyl-gamma-D-glutamyl-meso-2,6-diaminopimelate + D-Alanyl-D-alanine <=> ADP + Orthophosphate + UDP-N-acetylmuramoyl-L-alanyl-D-glutamyl-6-carboxy-L-lysyl-D-alanyl-D-alanine (R04617, EC 6.3.2.10). Catalysed by UDP-N-acetylmuramoyl-tripeptide--D-alanyl-D-alanine ligase: murF (R1T42_14135).
  L-Homoserine <=> L-Aspartate 4-semialdehyde. L-Homoserine + NAD+ <=> L-Aspartate 4-semialdehyde + NADH + H+ (R01773, EC 1.1.1.3). Catalysed by bifunctional aspartokinase / homoserine dehydrogenase 1: R1T42_13645.
  L-Homoserine <=> L-Aspartate 4-semialdehyde. L-Homoserine + NADP+ <=> L-Aspartate 4-semialdehyde + NADPH + H+ (R01775, EC 1.1.1.3). Catalysed by bifunctional aspartokinase / homoserine dehydrogenase 1: R1T42_13645.

## Modules complete in this genome
  Lysine biosynthesis, DAP aminotransferase pathway, aspartate => lysine (M00527)
